Organism: Cyanidioschyzon merolae
Source: MapMan bin assignment (Mercator4 X4, Ensembl Plants 39)

Genes assigned to this bin (1):
- CYME_CMJ056C (similar to vesicle transport v-SNARE protein)

MapMan bin: Vesicle trafficking > SNARE target membrane recognition and fusion complexes > Qb-type SNARE components > VTI group protein
Identifier: 22.8.2.1
Parent bin: Vesicle trafficking > SNARE target membrane recognition and fusion complexes > Qb-type SNARE components
